AGORA2 Klebsiella oxytoca ICU1 2b: Fatty acid oxidation
Organism: Klebsiella oxytoca ICU1 2b
8 reactions and 14 genes.
Reactions are grouped by the subsystem they have in other AGORA2 strains.

1. acetyl-CoA C-acyltransferase (butanoyl-CoA) (r), EC 2.3.1.16
   Acetyl-CoA + Butanoyl-CoA <=> 3-Oxohexanoyl-CoA + CoA  (cytoplasm)
   Genes: Klebsiella_oxytoca_ICU1_2b__.RAST.CDS.3812 or Klebsiella_oxytoca_ICU1_2b__.RAST.CDS.648 or Klebsiella_oxytoca_ICU1_2b__.RAST.CDS.4539 or Klebsiella_oxytoca_ICU1_2b__.RAST.CDS.4485 or Klebsiella_oxytoca_ICU1_2b__.RAST.CDS.648 or Klebsiella_oxytoca_ICU1_2b__.RAST.CDS.2372 or Klebsiella_oxytoca_ICU1_2b__.RAST.CDS.3812 or Klebsiella_oxytoca_ICU1_2b__.RAST.CDS.4539 or Klebsiella_oxytoca_ICU1_2b__.RAST.CDS.109 or Klebsiella_oxytoca_ICU1_2b__.RAST.CDS.4485

2. acetyl-CoA C-acyltransferase (hexanoyl-CoA) (r), EC 2.3.1.16
   Acetyl-CoA + Hexanoyl-CoA (n-C6:0CoA) <=> 3-Oxooctanoyl-CoA + CoA  (cytoplasm)
   Genes: Klebsiella_oxytoca_ICU1_2b__.RAST.CDS.3812 or Klebsiella_oxytoca_ICU1_2b__.RAST.CDS.648 or Klebsiella_oxytoca_ICU1_2b__.RAST.CDS.4539 or Klebsiella_oxytoca_ICU1_2b__.RAST.CDS.4485

3. acetyl-CoA C-acyltransferase (octanoyl-CoA) (r), EC 2.3.1.16
   Acetyl-CoA + Octanoyl-CoA (n-C8:0CoA) <=> 3-Oxodecanoyl-CoA + CoA  (cytoplasm)
   Genes: Klebsiella_oxytoca_ICU1_2b__.RAST.CDS.3812 or Klebsiella_oxytoca_ICU1_2b__.RAST.CDS.648 or Klebsiella_oxytoca_ICU1_2b__.RAST.CDS.4539 or Klebsiella_oxytoca_ICU1_2b__.RAST.CDS.4485

4. acetyl-CoA C-acyltransferase (decanoyl-CoA) (r), EC 2.3.1.16
   Acetyl-CoA + Decanoyl-CoA (n-C10:0CoA) <=> 3-Oxododecanoyl-CoA + CoA  (cytoplasm)
   Genes: Klebsiella_oxytoca_ICU1_2b__.RAST.CDS.648 or Klebsiella_oxytoca_ICU1_2b__.RAST.CDS.3812 or Klebsiella_oxytoca_ICU1_2b__.RAST.CDS.4539 or Klebsiella_oxytoca_ICU1_2b__.RAST.CDS.4485

5. acetyl-CoA C-acyltransferase (dodecanoyl-CoA) (r), EC 2.3.1.16
   Acetyl-CoA + Dodecanoyl-CoA (n-C12:0CoA) <=> 3-Oxotetradecanoyl-CoA + CoA  (cytoplasm)
   Genes: Klebsiella_oxytoca_ICU1_2b__.RAST.CDS.4539 or Klebsiella_oxytoca_ICU1_2b__.RAST.CDS.4485 or Klebsiella_oxytoca_ICU1_2b__.RAST.CDS.648 or Klebsiella_oxytoca_ICU1_2b__.RAST.CDS.3812

6. acetyl-CoA C-acyltransferase (tetradecanoyl-CoA) (r), EC 2.3.1.16
   Acetyl-CoA + Tetradecanoyl-CoA (n-C14:0CoA) <=> 3-oxopalmitoyl-CoA(4-) + CoA  (cytoplasm)
   Genes: Klebsiella_oxytoca_ICU1_2b__.RAST.CDS.4485 or Klebsiella_oxytoca_ICU1_2b__.RAST.CDS.4539 or Klebsiella_oxytoca_ICU1_2b__.RAST.CDS.3812 or Klebsiella_oxytoca_ICU1_2b__.RAST.CDS.648

7. Acetyl Coenzyme A Acp Transacylase, EC 2.3.1.38
   acyl carrier protein + Acetyl-CoA <=> Acetyl-ACP + CoA  (cytoplasm)
   Genes: Klebsiella_oxytoca_ICU1_2b__.RAST.CDS.2044 and (Klebsiella_oxytoca_ICU1_2b__.RAST.CDS.4293 or Klebsiella_oxytoca_ICU1_2b__.RAST.CDS.1048 or Klebsiella_oxytoca_ICU1_2b__.RAST.CDS.2048)

8. Malonyl Coenzyme A-Acp Transacylase, EC 2.3.1.85
   acyl carrier protein + Malonyl-CoA <=> CoA + Malonyl-[acyl-carrier protein]  (cytoplasm)
   Genes: Klebsiella_oxytoca_ICU1_2b__.RAST.CDS.1056 or Klebsiella_oxytoca_ICU1_2b__.RAST.CDS.2357 or Klebsiella_oxytoca_ICU1_2b__.RAST.CDS.2045 or Klebsiella_oxytoca_ICU1_2b__.RAST.CDS.1049